Glycine biosynthesis in Arenimonas donghaensis DSM 18148 = HO3-R19

Class: Amino-acid biosynthesis. Proteins placed by automatic annotation (unreviewed entries).

Sub-pathway: glycine from L-serine
Step 1 of 1: glycine hydroxymethyltransferase (EC 2.1.2.1). Genes: glyA (N788_06590, A0A087MG38)
  (6R)-5,10-methylene-5,6,7,8-tetrahydrofolate + glycine + H2O = (6S)-5,6,7,8-tetrahydrofolate + L-serine [RHEA:15481]
